MapMan bin: External stimuli response > light > UV-A/blue light > phototropin-mediated photoperception
Species: Trifolium pratense
Database: MapMan bin assignment (PLAZA 5.0)
Identifier: 26.1.2.2
Parent bin: External stimuli response > light > UV-A/blue light
Child terms with annotated genes: External stimuli response > light > UV-A/blue light > phototropin-mediated photoperception > phototropin photoreceptor (4); External stimuli response > light > UV-A/blue light > phototropin-mediated photoperception > phototropin signalling factor (PKS) (1); External stimuli response > light > UV-A/blue light > phototropin-mediated photoperception > phototropin signalling factor (RPT2) (2)

External stimuli response > light > UV-A/blue light > phototropin-mediated photoperception > phototropin photoreceptor (4):
TPR.G11529, TPR.G2972, TPR.G6124, TPR.G8944

External stimuli response > light > UV-A/blue light > phototropin-mediated photoperception > phototropin signalling factor (PKS) (1):
TPR.G37132

External stimuli response > light > UV-A/blue light > phototropin-mediated photoperception > phototropin signalling factor (RPT2) (2):
TPR.G7544, TPR.G13900
